Biotin biosynthesis in Chitinophaga polysaccharea

Class: Cofactor biosynthesis. Proteins placed by automatic annotation (unreviewed entries).

Sub-pathway: 7,8-diaminononanoate from 8-amino-7-oxononanoate (SAM route)
Step 1 of 1: adenosylmethionine--8-amino-7-oxononanoate transaminase (EC 2.6.1.62). Genes: bioA (FHW36_10381, A0A561PT16)
  (8S)-8-amino-7-oxononanoate + S-adenosyl-L-methionine = S-adenosyl-4-methylsulfanyl-2-oxobutanoate + (7R,8S)-7,8-diammoniononanoate [RHEA:16861]

Sub-pathway: biotin from 7,8-diaminononanoate
Step 1 of 2: dethiobiotin synthase (EC 6.3.3.3). Genes: bioD (FHW36_102164, A0A561PWB1)
  (7R,8S)-7,8-diammoniononanoate + CO2 + ATP = (4R,5S)-dethiobiotin + ADP + phosphate + 3 H(+) [RHEA:15805]
Step 2 of 2: biotin synthase (EC 2.8.1.6). Genes: bioB (FHW36_11150, A0A561P6W6)
  (4R,5S)-dethiobiotin + (sulfur carrier)-SH + 2 reduced [2Fe-2S]-[ferredoxin] + 2 S-adenosyl-L-methionine = (sulfur carrier)-H + biotin + 2 5'-deoxyadenosine + 2 L-methionine + 2 oxidized [2Fe-2S]-[ferredoxin] [RHEA:22060]
